A KEGG organism pathway
Organism: Oreochromis aureus (blue tilapia) (Eukaryotes > Animals > Fishes > other Teleostei)
Projected from a reference pathway through KEGG orthologs, so not all of it need apply to this organism.

Interactions and regulation (reference wiring, genes placed by orthology):
  casp3a/116333961 [CASP3]/120432681 [CASP3] activates xkr9 group (xkr9, xkr6b, xkr7a, xkr4, xkr6a, 116335419 [XKR4_6_7]).
  casp3a/116333961 [CASP3]/120432681 [CASP3] inhibits atp8a2 group (atp8a2, atp8a1, atp11b, atp11a, atp11c, 116316126 [ATP11]).
  xkr9 group binds bsg.
  xkr9 group changes state to Phosphatidylserine.
  Phosphatidylserine binds mfge8b/116311634 [MFGE8], gas6, pros1, 116319442 [ADGRB1], 116320562 [HAVCR2] group (116320562 [HAVCR2], 120435954 [HAVCR2], 120435956 [HAVCR2], 120437453 [HAVCR2]) and stab1/stab2.
  mfge8b/116311634 [MFGE8] binds itgav.
  itgav binds itgb3a/itgb5/116329797 [ITGB3].
  itgb3a/itgb5/116329797 [ITGB3] binds ptk2aa/116329849 [PTK2].
  ptk2aa/116329849 [PTK2] phosphorylates bcar1.
  bcar1 binds crk/crkl/116326373 [CRK].
  crk/crkl/116326373 [CRK] activates dock1 by binding.
  dock1 activates rac1a group (rac1a, 116313043 [RAC1], 116313044 [RAC1], 116313045 [RAC1], 116313046 [RAC1]).
  rac1a group activates abca7 group (abca7, abca1b, 116313301 [ABCA1], 116333175 [ABCA1]).
  gas6 binds mertka, 116336507 [AXL] and tyro3.
  mertka indirectly activates mapk3/mapk1.
  mapk3/mapk1 indirectly induces expression of ptgs2b and atp2a1 group (atp2a1, atp2a2a, atp2a3, atp2a1l, atp2a2b, si:dkey-28b4.8).
  ptgs2b indirectly activates Prostaglandin E2.
  Prostaglandin E2 activates ptger2a group (ptger2a, ptger4a, ptger4c, ptger4b, 116316883 [PTGER4]).
  ptger2a group indirectly activates creb1b/116332195 [CREB1].
  creb1b/116332195 [CREB1] induces expression of tgfb1a.
  atp2a1 group indirectly inhibits camk2b2 group (camk2b2, camk2a, camk2d2, 116322699 [CAMK2], 116325748 [CAMK2], 116328975 [CAMK2]).
  camk2b2 group phosphorylates mapk14a group (mapk14a, mapk12a, mapk13, mapk11, mapk12b, mapk14b, zgc:171775).
  mapk14a group phosphorylates mapkapk2a.
  mapkapk2a changes state to alox5a (phosphorylation).
  116336507 [AXL] binds elmo1.
  elmo1 binds dock1.
  tyro3 binds elmo1.
  pros1 binds mertka and tyro3.
  116319442 [ADGRB1] binds elmo1.
  116320562 [HAVCR2] group activates rac1a group.
  stab1/stab2 binds gulp1a/116315607 [GULP1].
  gulp1a/116315607 [GULP1] activates rac1a group.
  atp8a2 group binds cdc50c group (cdc50c, tmem30b, 116329569 [TMEM30], 116330589 [TMEM30]).
  atp8a2 group changes state to Phosphatidylserine.
  ATP binds p2ry2.1/p2ry12/116323023 [P2RY6].
  UTP binds p2ry2.1/p2ry12/116323023 [P2RY6].
  Sphingosine 1-phosphate binds s1pr1.
  s1pr1 activates nfatc2a group (nfatc2a, nfatc1, nfatc3a, nfatc3b, nfatc4, 116319449 [NFATC2], 116326767 [NFATC1]).
  nfatc2a group induces expression of hif1al group (hif1al, hif1aa, arnt, 116328802 [HIF1A]).
  hif1al group induces expression of epoa.
  epoa binds epor.
  epor activates jak2b/116312194 [JAK2].
  jak2b/116312194 [JAK2] phosphorylates mapk3/mapk1.
  mapk3/mapk1 activates cebpb.
  cebpb induces expression of pparg.
  pparg binds rxraa.
  pparg induces expression of mertka, gas6, mfge8b/116311634 [MFGE8] and cd36.
  thbs1b/116322283 [THBS1] binds cd36.
  cd36 indirectly activates map2k1/map2k2a/map2k2b.
  map2k1/map2k2a/map2k2b phosphorylates mapk3/mapk1.
  ano6 group (ano6, ano3, ano5a, ano5b, ano7, ano11, ano9b, 116313818 [ANO4], 116326738 [ANO9]) changes state to Phosphatidylserine.
  calr3b/calr/116320843 [CALR] binds lrp1ab/lrp1aa and 116317155 [C1QB].
  116317155 [C1QB] binds lrp1ab/lrp1aa and scarf1.
  lrp1ab/lrp1aa binds gulp1a/116315607 [GULP1].
  scarf1 binds gulp1a/116315607 [GULP1].
  pecam1a/pecam1b binds pecam1a/pecam1b.
  pecam1a/pecam1b activates ptpn6.
  adam17b group (adam17b, adam17a, adam10a, adam9a, adam9b, si:ch1073-396h14.1, 116326736 [ADAM10]) inhibits mertka.
  megf10/megf11/116334301 [MEGF10_11] binds 116317155 [C1QB] and gulp1a/116315607 [GULP1].
  120442724 [SIRPA_B1_G] activates ptpn6, ptpn11a/ptpn11b and pecam1a/pecam1b.
  rab5ab group (rab5ab, rab5aa, rab5b, rab5c, 116329813 [RAB5C]) binds tgfbrap1 group (tgfbrap1, vps8, vps11, vps16, vps18, vps33a, 120434990 [VPS3]).
  S-Adenosyl-L-methionine activates 116310324 [DNMT3]/116311524 [DNMT3].
  116310324 [DNMT3]/116311524 [DNMT3] indirectly inhibits dusp5 group (dusp5, dusp2, dusp16, dusp4, dusp8a, 116313650 [DUSP2S], 116331288 [DUSP2S], si:ch211-195b15.8).
  dusp5 group inhibits mapk3/mapk1.
  NAD+ activates sirt1.
  sirt1 activates pbx1a/pbx1b.
  pbx1a/pbx1b induces expression of il10.
  slc66a1/116330432 [PQLC2] changes state to L-Arginine.
  vps11 group (vps11, vps16, vps18, vps33a, vps39, vps41, 120434838 [VPS39]) binds rab7a group (rab7a, si:dkey-13a21.4, 116333814 [RAB7A], 116333874 [RAB7A], 116333875 [RAB7A], 116333929 [RAB7A]).
  lipf activates nr1h3 and ppardb/pparg.
  nr1h3 induces expression of abca7 group and tgfb1a.
  pla2g15 activates ppardb/pparg.

Genes:
  116312561: cytochrome b-c1 complex subunit Rieske, mitochondrial-like [K00411; EC 7.1.1.8]
  uqcrfs1 (116323985): cytochrome b-c1 complex subunit Rieske, mitochondrial [K00411; EC 7.1.1.8]
  alox5a (116316616): polyunsaturated fatty acid 5-lipoxygenase [K00461; EC 1.13.11.34]
  lipf (116324408): gastric triacylglycerol lipase [K01052; EC 3.1.1.13]
  116310644: uncharacterized protein LOC116310644 [K01370; EC 3.4.22.36]
  116323593: caspase a-like [K01370; EC 3.4.22.36]
  116323605: caspase a-like [K01370; EC 3.4.22.36]
  116323606: caspase a-like [K01370; EC 3.4.22.36]
  116328039: caspase b-like [K01370; EC 3.4.22.36]
  120434310: caspase-1-like [K01370; EC 3.4.22.36]
  120439261: uncharacterized protein LOC120439261 [K01370; EC 3.4.22.36]
  arg2 (116315246): arginase-2, mitochondrial [K01476; EC 3.5.3.1]
  arg1 (116315425): arginase-1 [K01476; EC 3.5.3.1]
  odc1 (116315211): ornithine decarboxylase [K01581; EC 4.1.1.17]
  116321918: ornithine decarboxylase-like [K01581; EC 4.1.1.17]
  116321929: ornithine decarboxylase-like isoform X2 [K01581; EC 4.1.1.17]
  116333961: caspase-3-like [K02187; EC 3.4.22.56]
  casp3a (116334002): caspase-3a [K02187; EC 3.4.22.56]
  120432681: caspase-3-like [K02187; EC 3.4.22.56]
  116320364: pannexin-1-like [K03443]
  116330485: pannexin-1 [K03443]
  pros1 (116312226): protein S [K03908]
  116317155: complement C1q subcomponent subunit B [K03987]
  ptger2a (116321024): prostaglandin E receptor 2 [K04259]
  ptger4a (116310514): prostaglandin E receptor 4 [K04261]
  ptger4c (116314200): prostaglandin E receptor 4 [K04261]
  116316883: prostaglandin E receptor 4 [K04261]
  ptger4b (116331810): prostaglandin E receptor 4 [K04261]
  p2ry2.1 (116322998): P2Y purinoceptor 2 [K04269]
  116323023: P2Y purinoceptor 6 [K04272]
  s1pr1 (116320846): sphingosine 1-phosphate receptor 1 [K04288]
  p2ry12 (116323637): P2Y purinoceptor 12 [K04298]
  map2k1 (116326184): dual specificity mitogen-activated protein kinase kinase 1 [K04368; EC 2.7.12.2]
  map2k2a (116310020): dual specificity mitogen-activated protein kinase kinase 2a [K04369; EC 2.7.12.2]
  map2k2b (116319019): dual specificity mitogen-activated protein kinase kinase 2b [K04369; EC 2.7.12.2]
  mapk3 (116314562): mitogen-activated protein kinase 3 [K04371; EC 2.7.11.24]
  mapk1 (116333371): mitogen-activated protein kinase 1 [K04371; EC 2.7.11.24]
  116313043: ras-related C3 botulinum toxin substrate 1-like [K04392]
  116313044: ras-related C3 botulinum toxin substrate 1-like isoform X1 [K04392]
  116313045: ras-related C3 botulinum toxin substrate 1-like [K04392]
  116313046: ras-related C3 botulinum toxin substrate 1-like [K04392]
  rac1a (116320129): ras-related C3 botulinum toxin substrate 1 [K04392]
  116321289: caspase-3-like [K04397; EC 3.4.22.60]
  116321418: caspase-7-like [K04397; EC 3.4.22.60]
  casp7 (116329808): caspase-7 isoform X1 [K04397; EC 3.4.22.60]
  crk (116323713): adapter molecule crk [K04438]
  116326373: adapter molecule crk-like [K04438]
  crkl (116335173): crk-like protein [K04438]
  mapk14a (116309701): mitogen-activated protein kinase 14A isoform X1 [K04441; EC 2.7.11.24]
  mapk12a (116312555): mitogen-activated protein kinase 12 [K04441; EC 2.7.11.24]
  zgc:171775 (116315613): STKc_p38 domain-containing protein [K04441; EC 2.7.11.24]
  mapk13 (116317384): mitogen-activated protein kinase 13 [K04441; EC 2.7.11.24]
  mapk11 (116323199): mitogen-activated protein kinase 11 [K04441; EC 2.7.11.24]
  mapk12b (116323203): mitogen-activated protein kinase 12b [K04441; EC 2.7.11.24]
  mapk14b (116326502): mitogen-activated protein kinase 14B isoform X1 [K04441; EC 2.7.11.24]
  mapkapk2a (116326443): MAP kinase-activated protein kinase 2 [K04443; EC 2.7.11.1]
  nfatc1 (116315340): nuclear factor of activated T-cells, cytoplasmic 1 [K04446]
  116326767: nuclear factor of activated T-cells, cytoplasmic 1-like [K04446]
  116312194: tyrosine-protein kinase JAK2-like isoform X1 [K04447; EC 2.7.10.2]
  jak2b (116312304): tyrosine-protein kinase JAK2 [K04447; EC 2.7.10.2]
  dusp5 (116310596): dual specificity protein phosphatase 5 [K04459; EC 3.1.3.16, 3.1.3.48]
  dusp2 (116310991): dual specificity protein phosphatase 2 [K04459; EC 3.1.3.16, 3.1.3.48]
  116313650: dual specificity protein phosphatase 7 [K04459; EC 3.1.3.16, 3.1.3.48]
  dusp16 (116313783): dual specificity protein phosphatase 16 [K04459; EC 3.1.3.16, 3.1.3.48]
  dusp4 (116324973): dual specificity protein phosphatase 4 [K04459; EC 3.1.3.16, 3.1.3.48]
  dusp8a (116327604): dual specificity protein phosphatase 8a isoform X1 [K04459; EC 3.1.3.16, 3.1.3.48]
  116331288: dual specificity protein phosphatase 7-like [K04459; EC 3.1.3.16, 3.1.3.48]
  si:ch211-195b15.8 (116332741): dual specificity protein phosphatase 16 [K04459; EC 3.1.3.16, 3.1.3.48]
  ppardb (116325892): peroxisome proliferator-activated receptor delta [K04504]
  camk2b2 (116314849): calcium/calmodulin-dependent protein kinase type II subunit beta isoform X2 [K04515; EC 2.7.11.17]
  camk2a (116321930): calcium/calmodulin-dependent protein kinase type II subunit alpha isoform X1 [K04515; EC 2.7.11.17]
  116322699: calcium/calmodulin-dependent protein kinase type II subunit gamma isoform X1 [K04515; EC 2.7.11.17]
  116325748: calcium/calmodulin-dependent protein kinase type II subunit gamma-like isoform X1 [K04515; EC 2.7.11.17]
  camk2d2 (116325948): calcium/calmodulin-dependent protein kinase type II delta 2 chain isoform X1 [K04515; EC 2.7.11.17]
  116328975: calcium/calmodulin-dependent protein kinase type II delta 1 chain isoform X3 [K04515; EC 2.7.11.17]
  lrp1ab (116325829): low-density lipoprotein receptor-related protein 1 isoform X1 [K04550]
  lrp1aa (116326631): low-density lipoprotein receptor-related protein 1 [K04550]
  116319442: adhesion G protein-coupled receptor B1-like [K04596]
  116310662: sphingosine kinase 1 [K04718; EC 2.7.1.91]
  116314592: sphingosine kinase 1-like [K04718; EC 2.7.1.91]
  sphk2 (116315714): sphingosine kinase 2 [K04718; EC 2.7.1.91]
  epor (116326922): erythropoietin receptor [K05079]
  116336507: tyrosine-protein kinase receptor UFO isoform X1 [K05115; EC 2.7.10.1]
  tyro3 (116328017): tyrosine-protein kinase receptor TYRO3 isoform X1 [K05116; EC 2.7.10.1]
  mertka (116314162): tyrosine-protein kinase Mer isoform X1 [K05117; EC 2.7.10.1]
  epoa (116317841): erythropoietin [K05437]
  il10 (116326454): interleukin-10 [K05443]
  gas6 (116312225): growth arrest-specific 6 [K05464]
  116313301: phospholipid-transporting ATPase ABCA1-like isoform X1 [K05641]
  abca7 (116316888): phospholipid-transporting ATPase ABCA1 [K05641]
  abca1b (116332055): phospholipid-transporting ATPase ABCA1b [K05641]
  116333175: phospholipid-transporting ATPase ABCA1-like [K05641]
  ptpn6 (116323764): tyrosine-protein phosphatase non-receptor type 6 isoform X1 [K05697; EC 3.1.3.48]
  ptk2aa (116322622): protein tyrosine kinase 2aa isoform X2 [K05725; EC 2.7.10.2]
  116329849: focal adhesion kinase 1 isoform X3 [K05725; EC 2.7.10.2]
  bcar1 (116330994): breast cancer anti-estrogen resistance protein 1 isoform X1 [K05726]
  atp2a1 (116314559): sarcoplasmic/endoplasmic reticulum calcium ATPase 1 isoform X1 [K05853; EC 7.2.2.10]
  atp2a2a (116322688): sarcoplasmic/endoplasmic reticulum calcium ATPase 2 isoform X2 [K05853; EC 7.2.2.10]
  atp2a3 (116326704): sarcoplasmic/endoplasmic reticulum calcium ATPase 1 isoform X1 [K05853; EC 7.2.2.10]
  atp2a1l (116327631): ATPase sarcoplasmic/endoplasmic reticulum Ca2+ transporting 1, like isoform X1 [K05853; EC 7.2.2.10]
  si:dkey-28b4.8 (116329495): sarcoplasmic/endoplasmic reticulum calcium ATPase 2 [K05853; EC 7.2.2.10]
  atp2a2b (116335201): sarcoplasmic/endoplasmic reticulum calcium ATPase 2b [K05853; EC 7.2.2.10]
  creb1b (116314793): cyclic AMP-responsive element-binding protein 1 [K05870]
  116332195: cyclic AMP-responsive element-binding protein 1 [K05870]
  adam17b (116312411): disintegrin and metalloproteinase domain-containing protein 17 isoform X1 [K06059; EC 3.4.24.86]
  adam17a (116334721): disintegrin and metalloproteinase domain-containing protein 17a [K06059; EC 3.4.24.86]
  pla2g15 (116315801): group XV phospholipase A2 [K06129; EC 3.1.1.5]
  cd36 (116317096): platelet glycoprotein 4 [K06259]
  pecam1a (116314551): platelet endothelial cell adhesion molecule [K06471]
  pecam1b (116331477): platelet endothelial cell adhesion molecule isoform X1 [K06471]
  itgav (116312449): LOW QUALITY PROTEIN: integrin alpha-V [K06487]
  116329797: integrin beta-3 [K06493]
  itgb3a (116330957): integrin beta-3a isoform X1 [K06493]
  bsg (116327897): basigin [K06535]
  120442724: tyrosine-protein phosphatase non-receptor type substrate 1-like [K06551]
  itgb5 (116335399): integrin beta-5 [K06588]
  si:ch1073-396h14.1 (116309232): disintegrin and metalloproteinase domain-containing protein 10 [K06704; EC 3.4.24.81]
  116326736: disintegrin and metalloproteinase domain-containing protein 10-like isoform X1 [K06704; EC 3.4.24.81]
  adam10a (116334631): disintegrin and metalloproteinase domain-containing protein 10 [K06704; EC 3.4.24.81]
  adam9a (116315349): disintegrin and metalloproteinase domain-containing protein 9 [K06834; EC 3.4.24.-]
  adam9b (116328843): disintegrin and metalloproteinase domain-containing protein 9 [K06834; EC 3.4.24.-]
  ptpn11a (116313166): tyrosine-protein phosphatase non-receptor type 11 isoform X1 [K07293; EC 3.1.3.48]
  ptpn11b (116317376): tyrosine-protein phosphatase non-receptor type 11b isoform X1 [K07293; EC 3.1.3.48]
  slc2a1c (116315251): solute carrier family 2, facilitated glucose transporter member 1 isoform X1 [K07299]
  slc2a1b (116320285): solute carrier family 2, facilitated glucose transporter member 1 [K07299]
  116326121: solute carrier family 2, facilitated glucose transporter member 1-like [K07299]
  116315343: ras-related protein Rab-14-like [K07881]
  rab14l (116322433): RAB14, member RAS oncogene family, like [K07881]
  rab5ab (116311339): RAB5A, member RAS oncogene family, b [K07887]
  rab5aa (116312049): RAB5A, member RAS oncogene family, a [K07887]
  rab5b (116327355): ras-related protein Rab-5B isoform X1 [K07888]
  rab5c (116312470): ras-related protein Rab-5C [K07889]
  116329813: ras-related protein Rab-5C-like [K07889]
  si:dkey-13a21.4 (116314885): ras-related protein rab7 [K07897; EC 3.6.5.2]
  rab7a (116330155): ras-related protein Rab-7a [K07897; EC 3.6.5.2]
  116333814: ras-related protein rab7-like [K07897; EC 3.6.5.2]
  116333874: ras-related protein rab7-like isoform X1 [K07897; EC 3.6.5.2]
  116333875: ras-related protein rab7-like isoform X1 [K07897; EC 3.6.5.2]
  116333929: ras-related protein rab7-like isoform X1 [K07897; EC 3.6.5.2]
  116309478: Ras-related protein Rab-17 [K07909]
  calr3b (116313406): calreticulin [K08057]
  116320843: calreticulin [K08057]
  calr (116323149): calreticulin [K08057]
  116309182: monocarboxylate transporter 1-like [K08179]
  slc16a1a (116317785): monocarboxylate transporter 1a [K08179]
  hif1al (116320324): hypoxia-inducible factor 1 alpha [K08268]
  116328802: hypoxia-inducible factor 1 alpha [K08268]
  hif1aa (116334687): hypoxia-inducible factor 1 alpha [K08268]
  gpr132b (116316257): G protein-coupled receptor 132 [K08426]
  si:dkey-165a24.9 (116316479): G protein-coupled receptor 132 [K08426]
  rxraa (116319645): retinoid X receptor alpha [K08524]
  pparg (116313637): peroxisome proliferator-activated receptor gamma [K08530]
  nr1h3 (116324024): liver X receptor alpha [K08536]
  116309959: carnitine O-palmitoyltransferase 1, liver isoform-like isoform X1 [K08765; EC 2.3.1.21]
  cpt1b (116318294): carnitine O-palmitoyltransferase 1, muscle isoform [K08765; EC 2.3.1.21]
  116319824: carnitine O-palmitoyltransferase 1, liver isoform-like [K08765; EC 2.3.1.21]
  cpt1ab (116333287): carnitine O-palmitoyltransferase 1, liver isoform isoform X1 [K08765; EC 2.3.1.21]
  arnt (116321109): aryl hydrocarbon receptor nuclear translocator [K09097]
  pbx1a (116316977): pre-B-cell leukemia transcription factor 1 [K09355]
  pbx1b (116334437): pre-B-cell leukemia transcription factor 1 [K09355]
  cebpb (116317176): CCAAT/enhancer binding protein (C/EBP), beta [K10048]
  ch25hl2 (116315924): cholesterol 25-hydroxylase-like protein 2 [K10223; EC 1.14.99.38]
  ch25hl3 (116322653): cholesterol 25-hydroxylase-like protein [K10223; EC 1.14.99.38]
  ch25h (116324416): cholesterol 25-hydroxylase-like protein [K10223; EC 1.14.99.38]
  ch25hl1.1 (116326256): cholesterol 25-hydroxylase-like protein 1, member 1 [K10223; EC 1.14.99.38]
  ch25hl1.2 (116326257): cholesterol 25-hydroxylase-like protein 1, member 2 [K10223; EC 1.14.99.38]
  sirt1 (116318772): NAD-dependent protein deacetylase sirtuin-1 [K11411; EC 2.3.1.286]
  ptgs2b (116335047): prostaglandin G/H synthase 2 [K11987; EC 1.14.99.1]
  elmo1 (116312019): engulfment and cell motility protein 1 [K12366]
  sgk1 (116309560): serine/threonine-protein kinase Sgk1 isoform X1 [K13302; EC 2.7.11.1]
  sgk2b (116331376): serine/threonine-protein kinase Sgk2b [K13302; EC 2.7.11.1]
  si:ch211-195b13.1 (116333540): STKc_SGK domain-containing protein isoform X1 [K13302; EC 2.7.11.1]
  tgfb1a (116320331): transforming growth factor, beta 1a [K13375]
  dock1 (116328787): dedicator of cytokinesis protein 1 [K13708]
  atp8a2 (116320654): phospholipid-transporting ATPase IB isoform X7 [K14802; EC 7.6.2.1]
  atp8a1 (116321584): phospholipid-transporting ATPase IA isoform X5 [K14802; EC 7.6.2.1]
  pla2g6 (116312612): 85/88 kDa calcium-independent phospholipase A2 isoform X1 [K16343; EC 3.1.1.4]
  116322283: thrombospondin-1-like [K16857]
  thbs1b (116325269): thrombospondin-1 [K16857]
  116311634: EGF-like repeat and discoidin I-like domain-containing protein 3 isoform X1 [K17253]
  mfge8b (116313945): milk fat globule EGF and factor V/VIII domain containing b isoform X1 [K17253]
  116319449: nuclear factor of activated T-cells, cytoplasmic 2-like [K17332]
  nfatc2a (116322014): nuclear factor of activated T-cells, cytoplasmic 2 isoform X1 [K17332]
  nfatc3a (116314686): nuclear factor of activated T-cells, cytoplasmic 3 [K17333]
  nfatc3b (116315097): nuclear factor of activated T-cells, cytoplasmic 3 [K17333]
  nfatc4 (116326862): nuclear factor of activated T-cells, cytoplasmic 4 [K17334]
  116310324: DNA (cytosine-5)-methyltransferase 3A-like isoform X2 [K17398; EC 2.1.1.37]
  116311524: DNA (cytosine-5)-methyltransferase 3A-like isoform X1 [K17398; EC 2.1.1.37]
  stab2 (116313778): stabilin-2 isoform X1 [K19013]
  stab1 (116313733): stabilin-1 [K19020]
  ano5a (116326700): anoctamin-5 [K19480]
  ano5b (116327180): anoctamin-5 [K19480]
  ano3 (116326675): anoctamin-3 [K19498]
  116313818: anoctamin-4 [K19499]
  ano6 (116309805): anoctamin-6 [K19500]
  ano7 (116314213): anoctamin-7 [K19501]
  ano11 (116324470): anoctamin-7 [K19501]
  ano9b (116312876): anoctamin-9 [K19503]
  116326738: anoctamin-9 [K19503]
  tgfbrap1 (116312218): vacuolar protein sorting-associated protein 3 [K20177]
  120434990: vacuolar protein sorting-associated protein 3 [K20177]
  vps8 (116321220): vacuolar protein sorting-associated protein 8 [K20178]
  vps11 (116324081): vacuolar protein sorting-associated protein 11 [K20179]
  vps16 (116317011): vacuolar protein sorting-associated protein 16 [K20180]
  vps18 (116332247): vacuolar protein sorting-associated protein 18 [K20181]
  vps33a (116323911): vacuolar protein sorting-associated protein 33A [K20182]
  vps39 (116318069): Vam6/Vps39-like protein vacuolar protein sorting-associated protein 39 [K20183]
  120434838: Vam6/Vps39-like protein vacuolar protein sorting-associated protein 39 [K20183]
  vps41 (116335959): vacuolar protein sorting-associated protein 41 [K20184]
  116320562: butyrophilin-like protein 8 [K20414]
  120435954: programmed cell death 1 ligand 1-like [K20414]
  120435956: programmed cell death 1 ligand 1-like [K20414]
  120437453: selection and upkeep of intraepithelial T-cells protein 7-like [K20414]
  116315607: PTB domain-containing engulfment adapter protein 1 [K23285]
  gulp1a (116334080): PTB domain-containing engulfment adapter protein 1 [K23285]
  slc66a1 (116317398): lysosomal amino acid transporter 1 homolog [K23678]
  116330432: lysosomal amino acid transporter 1 homolog isoform X1 [K23678]
  megf10 (116315785): multiple epidermal growth factor-like domains protein 10/11 [K24068]
  megf11 (116326267): multiple epidermal growth factor-like domains protein 10/11 [K24068]
  116334301: multiple epidermal growth factor-like domains protein 10/11 [K24068]
  scarf1 (116321121): scavenger receptor class F member 1 [K24318]
  xkr6b (116314071): XK-related protein 4/6/7 [K26811]
  xkr7a (116317166): XK-related protein 4/6/7 [K26811]
  xkr4 (116326322): XK-related protein 4/6/7 [K26811]
  xkr6a (116334409): XK-related protein 4/6/7 [K26811]
  116335419: XK-related protein 4/6/7 [K26811]
  xkr9 (116328240): XK-related protein 9 [K26814]
  atp11b (116315470): probable phospholipid-transporting ATPase IF isoform X1 [K26934; EC 7.6.2.1]
  116316126: probable phospholipid-transporting ATPase IH isoform X4 [K26934; EC 7.6.2.1]
  atp11a (116319201): probable phospholipid-transporting ATPase IH isoform X2 [K26934; EC 7.6.2.1]
  atp11c (116322601): phospholipid-transporting ATPase IG isoform X1 [K26934; EC 7.6.2.1]
  cdc50c (116316120): cell cycle control protein 50 [K26935]
  tmem30b (116327068): cell cycle control protein 50 [K26935]
  116329569: cell cycle control protein 50 [K26935]
  116330589: cell cycle control protein 50 [K26935]

The pathway described above: Efferocytosis - Oreochromis aureus (blue tilapia)
KEGG pathway oau04148
Class: Cellular Processes > Transport and catabolism
